Riboflavin biosynthesis in Catellatospora coxensis

Class: Cofactor biosynthesis. Proteins placed by automatic annotation (unreviewed entries).

Sub-pathway: 2-hydroxy-3-oxobutyl phosphate from D-ribulose 5-phosphate
Step 1 of 1: 3,4-dihydroxy-2-butanone-4-phosphate synthase (EC 4.1.99.12); GTP cyclohydrolase II (EC 3.5.4.25). Genes: ribA_2 (Cco03nite_14240, A0A8J3KTD9)
  D-ribulose 5-phosphate = (2S)-2-hydroxy-3-oxobutyl phosphate + formate + H(+) [RHEA:18457]
  GTP + 4 H2O = 2,5-diamino-6-hydroxy-4-(5-phosphoribosylamino)-pyrimidine + formate + 2 phosphate + 3 H(+) [RHEA:23704]

Sub-pathway: 5-amino-6-(D-ribitylamino)uracil from GTP
Step 1 of 4: GTP cyclohydrolase II (EC 3.5.4.25). Genes: ribA_1 (Cco03nite_00390, A0A8J3KTW1), ribA_3 (Cco03nite_73760, A0A8J3PD45)
  GTP + 4 H2O = 2,5-diamino-6-hydroxy-4-(5-phosphoribosylamino)-pyrimidine + formate + 2 phosphate + 3 H(+) [RHEA:23704]
Step 2 of 4: diaminohydroxyphosphoribosylaminopyrimidine deaminase (EC 3.5.4.26); 5-amino-6-(5-phosphoribosylamino)uracil reductase (EC 1.1.1.193). Genes: Cco03nite_14220 (A0A8J3KKH1)
  2,5-diamino-6-hydroxy-4-(5-phosphoribosylamino)-pyrimidine + H2O + H(+) = 5-amino-6-(5-phospho-D-ribosylamino)uracil + NH4(+) [RHEA:21868]
  5-amino-6-(5-phospho-D-ribitylamino)uracil + NADP(+) = 5-amino-6-(5-phospho-D-ribosylamino)uracil + NADPH + H(+) [RHEA:17845]

Sub-pathway: riboflavin from 2-hydroxy-3-oxobutyl phosphate and 5-amino-6-(D-ribitylamino)uracil
Step 1 of 2: 6,7-dimethyl-8-ribityllumazine synthase (EC 2.5.1.78). Genes: ribE (Cco03nite_14250, A0A8J3L112)
  (2S)-2-hydroxy-3-oxobutyl phosphate + 5-amino-6-(D-ribitylamino)uracil = 6,7-dimethyl-8-(1-D-ribityl)lumazine + phosphate + 2 H2O + H(+) [RHEA:26152]
